Nutrient uptake > phosphorus assimilation > phosphate uptake > phosphate transporter (PHO1)
Triticum aestivum, MapMan bin assignment (PLAZA 5.0)

Identifier: 25.3.2.2
Parent bin: Nutrient uptake > phosphorus assimilation > phosphate uptake

Genes assigned to this bin (12):
- LOC123128918 (phosphate transporter PHO1-2)
- LOC123131294 (phosphate transporter PHO1-2)
- LOC123134963 (phosphate transporter PHO1-2-like)
- LOC123134964 (phosphate transporter PHO1-2-like)
- LOC123139519 (phosphate transporter PHO1-2)
- LOC123146068 (phosphate transporter PHO1-2)
- LOC123146070 (phosphate transporter PHO1-2)
- LOC123146075 (phosphate transporter PHO1-2)
- LOC123150724 (phosphate transporter PHO1-3)
- LOC123157079 (phosphate transporter PHO1-3)
- LOC123169336 (phosphate transporter PHO1-3)
- TraesCS6D03G0841800
